Urate degradation in Scytalidium lignicola

Class: Purine metabolism. Proteins placed by automatic annotation (unreviewed entries).

Sub-pathway: (S)-allantoin from urate
Step 1 of 3: factor independent urate hydroxylase (EC 1.7.3.3). Genes: B7463_g12300 (A0A3E2GSI4)
  urate + O2 + H2O = 5-hydroxyisourate + H2O2 [RHEA:21368]
